Organism: Brassica rapa
Source: MapMan bin assignment (PLAZA 5.0)

Genes assigned to this bin (3):
- BraA06t26996Z
- BraA09t36397Z
- BraA10t44961Z

MapMan bin: Multi-process regulation > phosphatidylinositol and inositol phosphate system > biosynthesis > inositol phosphate kinase activities > inositol polyphosphate multikinase (IPK2)
Identifier: 27.5.1.5.2
Parent bin: Multi-process regulation > phosphatidylinositol and inositol phosphate system > biosynthesis > inositol phosphate kinase activities
